One subsystem of EMBL GEMs Planktomarina temperata RCA23, a genome-scale metabolic model of Planktomarina temperata RCA23: 22 reactions and 21 genes.
The model file names no subsystems; reactions are grouped by the subsystem or pathway that their identifiers have in BiGG, VMH, KEGG or MetaCyc, so a group may be only a fragment of its pathway.

reaction | equation | compartment | EC | gene rule | PMID
Adenylosuccinate synthase | L-Aspartate + GTP + IMP => N6-(1,2-Dicarboxyethyl)-AMP + GDP + 2 H+ + Phosphate | cytosol | 6.3.4.4 | WP_044050852.1 | -
Adenylsuccinate lyase | N6-(1,2-Dicarboxyethyl)-AMP <=> AMP + Fumarate | cytosol | 4.3.2.2 | purB | -
Adenylosuccinate lyase | (S)-2-[5-Amino-1-(5-phospho-D-ribosyl)imidazole-4-carboxamido]succinate <=> 5-Amino-1-(5-Phospho-D-ribosyl)imidazole-4-carboxamide + Fumarate | cytosol | 4.3.2.2 | purB | -
Phosphoribosylaminoimidazolecarboxamide formyltransferase | 10-Formyltetrahydrofolate + 5-Amino-1-(5-Phospho-D-ribosyl)imidazole-4-carboxamide <=> 5-Formamido-1-(5-phospho-D-ribosyl)imidazole-4-carboxamide + 5,6,7,8-Tetrahydrofolate | cytosol | 2.1.2.3 | WP_044050925.1 | -
IMP cyclohydrolase | H2O + IMP <=> 5-Formamido-1-(5-phospho-D-ribosyl)imidazole-4-carboxamide | cytosol | 3.5.4.10 | WP_044050925.1 | -
Phosphoribosylglycinamide formyltransferase | 10-Formyltetrahydrofolate + N1-(5-Phospho-D-ribosyl)glycinamide <=> N2-Formyl-N1-(5-phospho-D-ribosyl)glycinamide + H+ + 5,6,7,8-Tetrahydrofolate | cytosol | 2.1.2.2 | WP_052377264.1 | -
Phosphoribosylformylglycinamidine synthase | ATP + N2-Formyl-N1-(5-phospho-D-ribosyl)glycinamide + L-Glutamine + H2O => ADP + 2-(Formamido)-N1-(5-phospho-D-ribosyl)acetamidine + L-Glutamate + H+ + Phosphate | cytosol | 6.3.5.3 | WP_044049795.1 | -
Phosphoribosylaminoimidazole synthase | ATP + 2-(Formamido)-N1-(5-phospho-D-ribosyl)acetamidine => ADP + 5-amino-1-(5-phospho-D-ribosyl)imidazole + 2 H+ + Phosphate | cytosol | 6.3.3.1 | WP_044049660.1 | -
Phosphoribosylaminoimidazole carboxylase | 5-amino-1-(5-phospho-D-ribosyl)imidazole + ATP + Bicarbonate => 5-phosphoribosyl-5-carboxyaminoimidazole + ADP + H+ + Phosphate | cytosol | 6.3.4.18 | WP_044050289.1 | -
Phosphoribosylaminoimidazole carboxylase (mutase rxn) | 5-amino-1-(5-phospho-D-ribosyl)imidazole-4-carboxylate <=> 5-phosphoribosyl-5-carboxyaminoimidazole | cytosol | 5.4.99.18 | purE | -
Aspartate carbamoyltransferase | L-Aspartate + Carbamoyl phosphate => N-Carbamoyl-L-aspartate + H+ + Phosphate | cytosol | 2.1.3.2 | WP_044051216.1 | -
Dihydroorotase | (S)-Dihydroorotate + H2O <=> N-Carbamoyl-L-aspartate + H+ | cytosol | 3.5.2.3 | WP_044048992.1 or WP_044049727.1 | -
CTP synthase (glutamine) | ATP + L-Glutamine + H2O + UTP => ADP + CTP + L-Glutamate + 2 H+ + Phosphate | cytosol | 6.3.4.2 | WP_044050854.1 | -
Dihydoorotic acid dehydrogenase  irreversible | (S)-Dihydroorotate + O2 => Hydrogen peroxide + Orotate | cytosol | 1.3.99.11 | - | -
Orotate phosphoribosyltransferase | Orotidine 5'-phosphate + Diphosphate <=> Orotate + 5-Phospho-alpha-D-ribose 1-diphosphate | cytosol | 2.4.2.10 | QST88_RS11155 | -
Glutamine phosphoribosyldiphosphate amidotransferase | L-Glutamine + H2O + 5-Phospho-alpha-D-ribose 1-diphosphate => L-Glutamate + Diphosphate + 5-Phospho-beta-D-ribosylamine | cytosol | 2.4.2.14 | purF | -
Phosphoribosylglycinamide synthase | ATP + Glycine + 5-Phospho-beta-D-ribosylamine <=> ADP + N1-(5-Phospho-D-ribosyl)glycinamide + H+ + Phosphate | cytosol | 6.3.4.13 | WP_044049660.1 or WP_044050842.1 | -
IMP dehydrogenase | H2O + IMP + NAD+ => H+ + NADH + Xanthosine 5'-phosphate | cytosol | 1.1.1.205 | WP_044049914.1 | -
GMP synthase | ATP + Ammonium + Xanthosine 5'-phosphate => AMP + GMP + 2 H+ + Diphosphate | cytosol | 6.3.5.2 | WP_052377194.1 | -
GMP synthase | ATP + L-Glutamine + H2O + Xanthosine 5'-phosphate => AMP + L-Glutamate + GMP + 2 H+ + Diphosphate | cytosol | 6.3.5.2 | WP_044049865.1 or QST88_RS03290 or WP_052377194.1 | -
Orotidine-5'-phosphate decarboxylase | H+ + Orotidine 5'-phosphate => CO2 + UMP | cytosol | 4.1.1.23 | pyrF | -
Phosphoribosylaminoimidazolesuccinocarboxamide synthase | 5-amino-1-(5-phospho-D-ribosyl)imidazole-4-carboxylate + L-Aspartate + ATP => (S)-2-[5-Amino-1-(5-phospho-D-ribosyl)imidazole-4-carboxamido]succinate + ADP + H+ + Phosphate | cytosol | 6.3.2.6 | WP_044049667.1 | -

Subsystem: Purine and Pyrimidine Biosynthesis